1D-myo-inositol hexakisphosphate biosynthesis III (Spirodela polyrrhiza)

Organism: Zea mays Oh7B
Source: MaizeGDB_E2P2_Oh7B E2P2 pathway table (computationally predicted pathway/genome database)

Identifier: PWY-4661
Synonyms: lipid-independent phytic acid biosynthesis; lipid-independent InsP6 biosynthesis; lipid-independent phytate biosynthesis; hexakisphosphate biosynthesis (lipid-independent); phytate biosynthesis
Pathway class: Phytate Biosynthesis
Linked pathways: myo-inositol -> myo-inositol biosynthesis
Evidence in the reference record: computational

Summary (from the reference record of this pathway):
General Information: Phytate (phytic acid) is the most abundant myo-inositol phosphate (hexakisphosphate) in plant cells. Phytate serves as a storage form of myo-inositol, phosphate and mineral nutrients for utilization during seed germination and seedling growth. It is deposited within single-membrane storage organelles referred to as protein bodies and is usually present as mixed complexes with minerals (K+, Mg2+, Ca2+, Fe2+, Zn2+) known as phytin [PMID 11590064, 8744268]. Up to 80% of the total seed phosphorus is stored in phytin [PMID 15700415]. Although phytate is found in large quantities in seeds, it is also present in other plant tissues and organs such as pollen, roots, tuber and turions (for review see [PMID 14568069]). The potential of phytate to form very stable complexes with mineral and proteins confers upon this molecule its notorious antinutritional properties. Humans and monogastric animals lack the hydrolytic phytases in their digestive tract. Therefore, the high concentrations of phytate in food grains and its ability to chelate mineral cations compromise mineral absorption. Undigested phytate in animal waste also contributes to eutrophication and environmental phosphorus pollution [PMID 11590064, 11906835]. Currently, little is known of the biosynthesis of phytate. There appears to be several routes of synthesis: a lipid-dependent route which uses Ins(1,4,5)P3 produced from phosphatidylinositol 4,5-biphosphate hydrolysis by phospholipase C, and a lipid-independent route relying on the phosphorylation of myo-inositol or Ins(3)P. This Pathway in Plants: To date the biosynthesis of phytate following this pathway has only been fully reported in the aquatic monocotyledonous plant Spirodela polyrhiza [PMID 8660287] and differs from that reported in the slime mould Dictyostelium discoideum (which goes via Ins(3,4,5)P3 instead of Ins(3,4,6)P3 in this pathway). The sequence of conversions from Ins(3)P1 to phytate has been evidenced by feeding radiolabeled inositol phosphates to Spirodela polyrhiza. No enzymes are available for this organism. Several enzymes have been characterized in maize where this pathway is likely to occur [PMID 15237968, 12586875, 15918884]. Ins(3)P1 can be obtained from two different routes: the conversion of glucose-6-phosphate or myo-inositol. The first reaction is performed by an Ins(3)P1 synthase (MIPS) [PMID 15237968]. The second reaction is catalyzed by a myo-inositol kinase [PMID 15918884]. The enzymes allowing the conversion of Ins(3)P1 to phytate in this pathway have not been characterized in great detail as yet. However a myo-inositol polyphosphate kinase has been detected in maize which phosphorylates Ins(3,4,5,6)P4. Unfortunately, the exact nature of the kinase activity of this enzyme is not yet know as the reaction product have not been characterized [PMID 12586875].

Reaction steps:
1. D-glucopyranose 6-phosphate => 1D-myo-inositol 3-monophosphate (EC 5.5.1.4; MYO-INOSITOL-1-PHOSPHATE-SYNTHASE-RXN)
   enzyme: inositol-3-phosphate synthase, encoded by Zm00038ab008720, Zm00038ab028780, Zm00038ab082940, Zm00038ab201970, Zm00038ab228120, Zm00038ab282870, Zm00038ab343940, Zm00038ab383830, Zm00038ab417780
2. myo-inositol + ATP => H+ + 1D-myo-inositol 3-monophosphate + ADP (EC 2.7.1.64; MYO-INOSITOL-1-KINASE-RXN)
   enzyme: inositol 3-kinase, encoded by Zm00038ab058060
3. 1D-myo-inositol 3-monophosphate + ATP => H+ + D-myo-inositol (3,4)-bisphosphate + ADP (RXN-7202)
   no enzyme is linked to this step in the database
   follows step 1
4. D-myo-inositol (3,4)-bisphosphate + ATP => H+ + D-myo-inositol (3,4,6)-trisphosphate + ADP (RXN-7203)
   no enzyme is linked to this step in the database
5. D-myo-inositol (3,4,6)-trisphosphate + ATP => H+ + D-myo-inositol (3,4,5,6)-tetrakisphosphate + ADP (RXN-7204)
   no enzyme is linked to this step in the database
6. D-myo-inositol (3,4,5,6)-tetrakisphosphate + ATP => H+ + D-myo-inositol 1,3,4,5,6-pentakisphosphate + ADP (EC 2.7.1.134; 2.7.1.134-RXN)
   enzyme: inositol-tetrakisphosphate 1-kinase, encoded by Zm00038ab025460, Zm00038ab026430, Zm00038ab057450, Zm00038ab098400, Zm00038ab099540, Zm00038ab099550, Zm00038ab142340, Zm00038ab219440, Zm00038ab238760, Zm00038ab245800, Zm00038ab284050, Zm00038ab312410, Zm00038ab326200, Zm00038ab392280, Zm00038ab416070
7. ATP + D-myo-inositol 1,3,4,5,6-pentakisphosphate => ADP + phytate + H+ (EC 2.7.1.158; RXN-7163)
   enzyme: inositol-pentakisphosphate 2-kinase, encoded by Zm00038ab069270, Zm00038ab445310

Genes (27): Zm00038ab008720, Zm00038ab028780, Zm00038ab082940, Zm00038ab201970, Zm00038ab228120, Zm00038ab282870, Zm00038ab343940, Zm00038ab383830, Zm00038ab417780, Zm00038ab058060, Zm00038ab025460, Zm00038ab026430, Zm00038ab057450, Zm00038ab098400, Zm00038ab099540, Zm00038ab099550, Zm00038ab142340, Zm00038ab219440, Zm00038ab238760, Zm00038ab245800, Zm00038ab284050, Zm00038ab312410, Zm00038ab326200, Zm00038ab392280, Zm00038ab416070, Zm00038ab069270, Zm00038ab445310
